A KEGG organism pathway
Organism: Ahaetulla prasina (Asian vine snake) (Eukaryotes > Animals > Reptiles > Squamata)
Derived from the reference map by orthology, which does not show that the pathway is active here.

## Reaction sequence 1
(1) sn-Glycerol 3-phosphate => 1-Acyl-sn-glycerol 3-phosphate. sn-Glycerol 3-phosphate + Acyl-CoA <=> 1-Acyl-sn-glycerol 3-phosphate + CoA (R00851, EC 2.3.1.15). Catalysed by glycerol-3-phosphate O-acyltransferase 1/2: GPAM (131200967), GPAT2 (131203896); glycerol-3-phosphate O-acyltransferase 3/4: GPAT3 (131203315), GPAT4 (131203924).
(2) 1-Acyl-sn-glycerol 3-phosphate => Phosphatidate. Phosphatidate + CoA <=> 1-Acyl-sn-glycerol 3-phosphate + Acyl-CoA (R02241, EC 2.3.1.51). Catalysed by lysophosphatidate acyltransferase: AGPAT2 (131186305), 131190310, AGPAT1 (131192509), 131197188; lysocardiolipin and lysophospholipid acyltransferase: LCLAT1 (131200286); lysophospholipid acyltransferase 1/2: MBOAT1 (131195613), MBOAT2 (131195844); lysophosphatidic acid acyltransferase / lysophosphatidylinositol acyltransferase: AGPAT4 (131190798), AGPAT3 (131200191); lysophosphatidiate acyltransferase: 131195383.
(3) Phosphatidate => 1,2-Diacyl-sn-glycerol. Phosphatidate + H2O <=> 1,2-Diacyl-sn-glycerol + Orthophosphate (R02239, EC 3.1.3.4). Catalysed by phospholipid phosphatase: PLPP2 (131188359), 131190639, PLPP3 (131194295); phosphatidate phosphatase LPIN: LPIN3 (131194600), LPIN2 (131195496), LPIN1 (131196155); diacylglycerol diphosphate phosphatase / phosphatidate phosphatase: PLPP4 (131201288), PLPP5 (131203810).
(4) 1,2-Diacyl-sn-glycerol => Triacylglycerol. Triacylglycerol + CoA <=> 1,2-Diacyl-sn-glycerol + Acyl-CoA (R02251, EC 2.3.1.20). Catalysed by diacylglycerol O-acyltransferase 1: DGAT1 (131194140); diacylglycerol O-acyltransferase 2: DGAT2 (131199582); 2-acylglycerol O-acyltransferase 3: MOGAT3 (131198672).

## Reaction sequence 2
(1) Triacylglycerol => 1,2-Diacyl-sn-glycerol. Triacylglycerol + H2O <=> 1,2-Diacyl-sn-glycerol + Fatty acid (R02250, EC 3.1.1.3). Catalysed by bile salt-stimulated lipase: CEL (131186090); pancreatic triacylglycerol lipase: 131200866; pancreatic lipase-related protein 3: 131200826; patatin-like phospholipase domain-containing protein 2: PNPLA2 (131185140), 131201731; hepatic triacylglycerol lipase: LIPC (131184896); endothelial lipase: LIPG (131192125).
(2) 1,2-Diacyl-sn-glycerol => 1-Acylglycerol. 1,2-Diacyl-sn-glycerol + H2O <=> 1-Acylglycerol + Fatty acid (R02687, EC 3.1.1.3). Catalysed by bile salt-stimulated lipase: CEL; pancreatic triacylglycerol lipase: 131200866; pancreatic lipase-related protein 3: 131200826; patatin-like phospholipase domain-containing protein 2: PNPLA2, 131201731; hepatic triacylglycerol lipase: LIPC; endothelial lipase: LIPG.
(3) 1-Acylglycerol => Glycerol. 1-Acylglycerol + H2O <=> Glycerol + Fatty acid (R01351, EC 3.1.1.23). Catalysed by acylglycerol lipase: MGLL (131190247); abhydrolase domain-containing protein 16A: ABHD16A (131190806).

## Further reactions
  Glycerol => sn-Glycerol 3-phosphate. ATP + Glycerol <=> ADP + sn-Glycerol 3-phosphate (R00847, EC 2.7.1.30). Catalysed by glycerol kinase: GK (131199776).
  1-Acylglycerol => 1-Acyl-sn-glycerol 3-phosphate. ATP + 1-Acylglycerol <=> ADP + 1-Acyl-sn-glycerol 3-phosphate (R02757, EC 2.7.1.94). Catalysed by acylglycerol kinase: AGK (131201718).
  1-Acylglycerol => 1,2-Diacyl-sn-glycerol. Acyl-CoA + 1-Acylglycerol <=> CoA + 1,2-Diacyl-sn-glycerol (R03755, EC 2.3.1.22). Catalysed by 2-acylglycerol O-acyltransferase 3: MOGAT3; 2-acylglycerol O-acyltransferase 2: 131198673, MOGAT2 (131199560).
  1,2-Diacyl-sn-glycerol => Phosphatidate. ATP + 1,2-Diacyl-sn-glycerol <=> ADP + Phosphatidate (R02240, EC 2.7.1.107). Catalysed by diacylglycerol kinase (ATP): DGKZ (131187458), DGKA (131189721), DGKQ (131190061), DGKE (131191064), DGKB (131198306), DGKH (131199417), DGKG (131201144), DGKD (131201371), DGKI (131202169), DGKK (131205065).
  Digalactosyl-diacylglycerol => 1,2-Diacyl-3-beta-D-galactosyl-sn-glycerol. Digalactosyl-diacylglycerol + H2O <=> 1,2-Diacyl-3-beta-D-galactosyl-sn-glycerol + D-Galactose (R04470, EC 3.2.1.22). Catalysed by alpha-galactosidase: GLA (131205154).
  Triacylglycerol => Fatty acid + 1,2-Diacyl-sn-glycerol. Glycerol + Fatty acid <=> Triacylglycerol (R01350, EC 3.1.1.34). Catalysed by lipoprotein lipase: LPL (131192602).
  1-Acylglycerol => 1,2-Diacyl-sn-glycerol. 2,3-Dehydroacyl-CoA + 1-Acylglycerol <=> CoA + 1,2-Diacyl-sn-glycerol (R03756, EC 2.3.1.22). Catalysed by 2-acylglycerol O-acyltransferase 3: MOGAT3; 2-acylglycerol O-acyltransferase 2: 131198673, MOGAT2.
  Glycerone => Glycerone phosphate. ATP + Glycerone <=> ADP + Glycerone phosphate (R01011, EC 2.7.1.29). Catalysed by triose/dihydroxyacetone kinase / FAD-AMP lyase (cyclizing): TKFC (131184219).
  Glycerol <=> D-Glyceraldehyde. Glycerol + NAD+ <=> D-Glyceraldehyde + NADH + H+ (R01036, EC 1.1.1.21). Catalysed by aldehyde reductase: 131202316.
  D-Glyceraldehyde <=> D-Glycerate. D-Glyceraldehyde + NAD+ + H2O <=> D-Glycerate + NADH + H+ (R01752, EC 1.2.1.3). Catalysed by aldehyde dehydrogenase (NAD+): ALDH2 (131185483), ALDH3A2 (131188536), ALDH16A1 (131196806); aldehyde dehydrogenase family 9 member A1: 131194855; aldehyde dehydrogenase family 7 member A1: ALDH7A1 (131191086).
  D-Glycerate => 2-Phospho-D-glycerate. D-Glycerate + ATP <=> 2-Phospho-D-glycerate + ADP (R08572, EC 2.7.1.165). Catalysed by glycerate 2-kinase: GLYCTK (131189872).
  Glycerol <=> D-Glyceraldehyde. Glycerol + NADP+ <=> D-Glyceraldehyde + NADPH + H+ (R01041, EC 1.1.1.2, 1.1.1.21). Catalysed by alcohol dehydrogenase (NADP+): AKR1A1 (131196120); aldehyde reductase: 131202316.

This pathway is Glycerolipid metabolism - Ahaetulla prasina (Asian vine snake).
KEGG pathway apri00561
Class: Metabolism > Lipid metabolism

## Modules complete in this genome
  Acylglycerol degradation (M00098)
  Triacylglycerol biosynthesis (M00089)
